A KEGG organism pathway
Organism: Allochromatium vinosum (Prokaryotes > Bacteria > other Gammaproteobacteria > Allochromatium)
Derived from the reference map by orthology, which does not show that the pathway is active here.

Reaction sequence 1:
Step 1: Phosphoenolpyruvate + D-Erythrose 4-phosphate => 2-Dehydro-3-deoxy-D-arabino-heptonate 7-phosphate. Phosphoenolpyruvate + D-Erythrose 4-phosphate + H2O <=> 2-Dehydro-3-deoxy-D-arabino-heptonate 7-phosphate + Orthophosphate (R01826, EC 2.5.1.54). Catalysed by 3-deoxy-7-phosphoheptulonate synthase: Alvin_2701.
Step 2: 2-Dehydro-3-deoxy-D-arabino-heptonate 7-phosphate => 3-Dehydroquinate. 2-Dehydro-3-deoxy-D-arabino-heptonate 7-phosphate <=> 3-Dehydroquinate + Orthophosphate (R03083, EC 4.2.3.4). Catalysed by 3-dehydroquinate synthase: Alvin_3060.
Step 3: 3-Dehydroquinate <=> 3-Dehydroshikimate. 3-Dehydroquinate <=> 3-Dehydroshikimate + H2O (R03084, EC 4.2.1.10). Catalysed by 3-dehydroquinate dehydratase II: Alvin_1908.
Step 4: 3-Dehydroshikimate <=> Shikimate. Shikimate + NADP+ <=> 3-Dehydroshikimate + NADPH + H+ (R02413, EC 1.1.1.25). Catalysed by shikimate dehydrogenase: Alvin_3065.
Step 5: Shikimate => Shikimate 3-phosphate. ATP + Shikimate <=> ADP + Shikimate 3-phosphate (R02412, EC 2.7.1.71). Catalysed by shikimate kinase: Alvin_3059.
Step 6: Shikimate 3-phosphate <=> 5-O-(1-Carboxyvinyl)-3-phosphoshikimate. Phosphoenolpyruvate + Shikimate 3-phosphate <=> Orthophosphate + 5-O-(1-Carboxyvinyl)-3-phosphoshikimate (R03460, EC 2.5.1.19). Catalysed by 3-phosphoshikimate 1-carboxyvinyltransferase: Alvin_1647.
Step 7: 5-O-(1-Carboxyvinyl)-3-phosphoshikimate => Chorismate. 5-O-(1-Carboxyvinyl)-3-phosphoshikimate <=> Chorismate + Orthophosphate (R01714, EC 4.2.3.5). Catalysed by chorismate synthase: Alvin_2133.

Reaction sequence 2:
Step 1: Chorismate => Anthranilate. Chorismate + Ammonia <=> Anthranilate + Pyruvate + H2O (R00985, EC 4.1.3.27). Catalysed by anthranilate synthase component I: Alvin_0270; anthranilate synthase component II: Alvin_0168. Alternatively: Chorismate + L-Glutamine <=> Anthranilate + Pyruvate + L-Glutamate (R00986, EC 4.1.3.27). Catalysed by anthranilate synthase component I: Alvin_0270; anthranilate synthase component II: Alvin_0168.
Step 2: Anthranilate <=> N-(5-Phospho-D-ribosyl)anthranilate. N-(5-Phospho-D-ribosyl)anthranilate + Diphosphate <=> Anthranilate + 5-Phospho-alpha-D-ribose 1-diphosphate (R01073, EC 2.4.2.18). Catalysed by anthranilate phosphoribosyltransferase: Alvin_0169.
Step 3: N-(5-Phospho-D-ribosyl)anthranilate <=> 1-(2-Carboxyphenylamino)-1-deoxy-D-ribulose 5-phosphate (R03509, EC 5.3.1.24). Catalysed by phosphoribosylanthranilate isomerase: Alvin_1602.
Step 4: 1-(2-Carboxyphenylamino)-1-deoxy-D-ribulose 5-phosphate <=> Indoleglycerol phosphate. 1-(2-Carboxyphenylamino)-1-deoxy-D-ribulose 5-phosphate <=> Indoleglycerol phosphate + CO2 + H2O (R03508, EC 4.1.1.48). Catalysed by indole-3-glycerol phosphate synthase: Alvin_0170.
Step 5: Indoleglycerol phosphate <=> L-Tryptophan. L-Serine + Indoleglycerol phosphate <=> L-Tryptophan + D-Glyceraldehyde 3-phosphate + H2O (R02722, EC 4.2.1.20). Catalysed by tryptophan synthase alpha chain: Alvin_1600; tryptophan synthase beta chain: Alvin_1601; tryptophan synthase beta chain: Alvin_0635.

Reaction sequence 3:
Step 1: Chorismate <=> Prephenate (R01715, EC 5.4.99.5). Catalysed by chorismate mutase / prephenate dehydratase: Alvin_2084.
Step 2: Prephenate <=> 3-(4-Hydroxyphenyl)pyruvate. Prephenate + NAD+ <=> 3-(4-Hydroxyphenyl)pyruvate + CO2 + NADH + H+ (R01728, EC 1.3.1.12). Catalysed by prephenate dehydrogenase: Alvin_2082.
Step 3: 3-(4-Hydroxyphenyl)pyruvate <=> L-Tyrosine. L-Tyrosine + 2-Oxoglutarate <=> 3-(4-Hydroxyphenyl)pyruvate + L-Glutamate (R00734, EC 2.6.1.1, 2.6.1.9). Catalysed by aspartate aminotransferase: Alvin_0361; histidinol-phosphate aminotransferase: Alvin_2083, Alvin_2833.

Further reactions:
Prephenate => Phenylpyruvate. Prephenate <=> Phenylpyruvate + H2O + CO2 (R01373, EC 4.2.1.51). Catalysed by chorismate mutase / prephenate dehydratase: Alvin_2084.
Phenylpyruvate <=> L-Phenylalanine. L-Phenylalanine + 2-Oxoglutarate <=> Phenylpyruvate + L-Glutamate (R00694, EC 2.6.1.1, 2.6.1.9). Catalysed by aspartate aminotransferase: Alvin_0361; histidinol-phosphate aminotransferase: Alvin_2083, Alvin_2833.
L-Arogenate => L-Phenylalanine. L-Arogenate <=> L-Phenylalanine + H2O + CO2 (R00691, EC 4.2.1.51). Catalysed by chorismate mutase / prephenate dehydratase: Alvin_2084.
Indoleglycerol phosphate <=> Indole. Indoleglycerol phosphate <=> Indole + D-Glyceraldehyde 3-phosphate (R02340, EC 4.2.1.20). Catalysed by tryptophan synthase alpha chain: Alvin_1600; tryptophan synthase beta chain: Alvin_1601; tryptophan synthase beta chain: Alvin_0635.
Indole => L-Tryptophan. L-Serine + Indole <=> L-Tryptophan + H2O (R00674, EC 4.2.1.20). Catalysed by tryptophan synthase alpha chain: Alvin_1600; tryptophan synthase beta chain: Alvin_1601; tryptophan synthase beta chain: Alvin_0635.

The pathway described above: Phenylalanine, tyrosine and tryptophan biosynthesis - Allochromatium vinosum
KEGG pathway alv00400
Class: Metabolism > Amino acid metabolism

Modules complete in this genome:
Shikimate pathway, phosphoenolpyruvate + erythrose-4P => chorismate (M00022)
Tryptophan biosynthesis, chorismate => tryptophan (M00023)
